# One carbon pool by folate - Stigmatella aurantiaca
KEGG pathway sur00670
Organism: Stigmatella aurantiaca (Prokaryotes > Bacteria > Myxococcota > Stigmatella)
Derived from the reference map by orthology, which does not show that the pathway is active here.
Class: Metabolism > Metabolism of cofactors and vitamins

## C1-unit interconversion, prokaryotes (module M00140, complete in this genome)
1) Tetrahydrofolate <=> 5,10-Methylenetetrahydrofolate. 5,10-Methylenetetrahydrofolate + Glycine + H2O <=> Tetrahydrofolate + L-Serine (R00945, EC 2.1.2.1). Catalysed by glycine hydroxymethyltransferase: glyA (STAUR_5616).
2) 5,10-Methylenetetrahydrofolate <=> 5,10-Methenyltetrahydrofolate. 5,10-Methylenetetrahydrofolate + NADP+ <=> 5,10-Methenyltetrahydrofolate + NADPH (R01220, EC 1.5.1.5). Catalysed by methylenetetrahydrofolate dehydrogenase (NADP+) / methenyltetrahydrofolate cyclohydrolase: folD (STAUR_5054), STAUR_7317.
3) 5,10-Methenyltetrahydrofolate <=> 10-Formyltetrahydrofolate. 5,10-Methenyltetrahydrofolate + H2O <=> 10-Formyltetrahydrofolate + H+ (R01655, EC 3.5.4.9). Catalysed by methylenetetrahydrofolate dehydrogenase (NADP+) / methenyltetrahydrofolate cyclohydrolase: folD, STAUR_7317.
4) 10-Formyltetrahydrofolate <=> Tetrahydrofolate. Tetrahydrofolate + Formate + ATP <=> ADP + Orthophosphate + 10-Formyltetrahydrofolate (R00943, EC 6.3.4.3). Catalysed by formate--tetrahydrofolate ligase: fhs (STAUR_0237).

## Methionine degradation (module M00035, complete in this genome)
1) L-Methionine => S-Adenosyl-L-methionine. Orthophosphate + Diphosphate + S-Adenosyl-L-methionine <=> ATP + L-Methionine + H2O (R00177, EC 2.5.1.6). Catalysed by S-adenosylmethionine synthetase: metK (STAUR_7301).
2) S-Adenosyl-L-methionine => S-Adenosyl-L-homocysteine. S-Adenosyl-L-methionine + DNA cytosine <=> S-Adenosyl-L-homocysteine + 5-Methylcytosine in DNA (R04858, EC 2.1.1.37). Catalysed by DNA (cytosine-5)-methyltransferase 1: STAUR_0235, STAUR_2441.
3) S-Adenosyl-L-homocysteine => L-Homocysteine. S-Adenosyl-L-homocysteine + H2O <=> Adenosine + L-Homocysteine (R00192, EC 3.13.2.1). Catalysed by adenosylhomocysteinase: ahcY (STAUR_6282).
4) L-Serine + L-Homocysteine => L-Cystathionine. L-Serine + L-Homocysteine <=> L-Cystathionine + H2O (R01290, EC 4.2.1.22). Catalysed by cystathionine beta-synthase: STAUR_6221.

## Further reactions
- L-Cystathionine => L-Cysteine. L-Cystathionine + H2O <=> L-Cysteine + Ammonia + 2-Oxobutanoate (R01001, EC 4.4.1.1). Catalysed by cystathionine gamma-lyase: STAUR_6626.
- 5-Methyltetrahydrofolate <=> Tetrahydrofolate. 5-Methyltetrahydrofolate + L-Homocysteine <=> Tetrahydrofolate + L-Methionine (R00946, EC 2.1.1.13). Catalysed by 5-methyltetrahydrofolate--homocysteine methyltransferase: metH (STAUR_2788).
- Tetrahydrofolate <=> 5,10-Methylenetetrahydrofolate. [Protein]-S8-aminomethyldihydrolipoyllysine + Tetrahydrofolate <=> Dihydrolipoylprotein + 5,10-Methylenetetrahydrofolate + Ammonia (R04125, EC 2.1.2.10). Catalysed by glycine cleavage system T protein (aminomethyltransferase): gcvT (STAUR_5049).
- 5,10-Methylenetetrahydrofolate <=> Dihydrofolate. dUMP + 5,10-Methylenetetrahydrofolate <=> Dihydrofolate + dTMP (R02101, EC 2.1.1.45). Catalysed by thymidylate synthase: thyA (STAUR_5799), STAUR_6608.
- Dihydrofolate <=> Tetrahydrofolate. Tetrahydrofolate + NAD+ <=> Dihydrofolate + NADH + H+ (R00936, EC 1.5.1.3). Catalysed by dihydrofolate reductase: folA (STAUR_6609).
- Dihydrofolate <=> Tetrahydrofolate. Tetrahydrofolate + NADP+ <=> Dihydrofolate + NADPH + H+ (R00939, EC 1.5.1.3). Catalysed by dihydrofolate reductase: folA.
- 5,10-Methylenetetrahydrofolate => 5-Methyltetrahydrofolate. 5-Methyltetrahydrofolate + NAD+ <=> 5,10-Methylenetetrahydrofolate + NADH + H+ (R07168, EC 1.5.1.54). Catalysed by methylenetetrahydrofolate reductase (NADH): metF (STAUR_5050).
- 5,10-Methenyltetrahydrofolate => Folinic acid. Folinic acid <=> 5,10-Methenyltetrahydrofolate + H2O (R02300, EC 2.1.2.10). Catalysed by glycine cleavage system T protein (aminomethyltransferase): gcvT.
- Folinic acid => 5,10-Methenyltetrahydrofolate. ATP + Folinic acid + H+ <=> ADP + Orthophosphate + 5,10-Methenyltetrahydrofolate (R02301, EC 6.3.3.2). Catalysed by 5-formyltetrahydrofolate cyclo-ligase: STAUR_5130.
- 5,10-Methenyltetrahydrofolate => Tetrahydrofolate. 5'-Phosphoribosylglycinamide + 5,10-Methenyltetrahydrofolate + H2O <=> 5'-Phosphoribosyl-N-formylglycinamide + Tetrahydrofolate (R04326, EC 2.1.2.2). Catalysed by phosphoribosylglycinamide formyltransferase 1: purN (STAUR_3452).
- 10-Formyltetrahydrofolate => Tetrahydrofolate. 10-Formyltetrahydrofolate + H2O <=> Formate + Tetrahydrofolate (R00944, EC 3.5.1.10). Catalysed by formyltetrahydrofolate deformylase: purU (STAUR_2207).
- 10-Formyltetrahydrofolate <=> Tetrahydrofolate. 10-Formyltetrahydrofolate + 5'-Phosphoribosylglycinamide <=> Tetrahydrofolate + 5'-Phosphoribosyl-N-formylglycinamide (R04325, EC 2.1.2.2). Catalysed by phosphoribosylglycinamide formyltransferase 1: purN.
- 10-Formyltetrahydrofolate <=> Tetrahydrofolate. 10-Formyltetrahydrofolate + 1-(5'-Phosphoribosyl)-5-amino-4-imidazolecarboxamide <=> Tetrahydrofolate + 1-(5'-Phosphoribosyl)-5-formamido-4-imidazolecarboxamide (R04560, EC 2.1.2.3). Catalysed by phosphoribosylaminoimidazolecarboxamide formyltransferase / IMP cyclohydrolase: purH (STAUR_5186).
- Folate => Tetrahydrofolate. Tetrahydrofolate + 2 NAD+ <=> Folate + 2 NADH + 2 H+ (R00937, EC 1.5.1.3). Catalysed by dihydrofolate reductase: folA.
- Folate => Tetrahydrofolate. Tetrahydrofolate + 2 NADP+ <=> Folate + 2 NADPH + 2 H+ (R00940, EC 1.5.1.3). Catalysed by dihydrofolate reductase: folA.
- Folate <=> Dihydrofolate. Dihydrofolate + NAD+ <=> Folate + NADH + H+ (R02235, EC 1.5.1.3). Catalysed by dihydrofolate reductase: folA.
- Folate <=> Dihydrofolate. Dihydrofolate + NADP+ <=> Folate + NADPH + H+ (R02236, EC 1.5.1.3). Catalysed by dihydrofolate reductase: folA.

## Other genes on the map
- gcvP1 (STAUR_5047): Glycine dehydrogenase [decarboxylating] 1 [K00281; EC 1.4.4.2]
- lpdA (STAUR_4671): dihydrolipoyl dehydrogenase [K00382; EC 1.8.1.4]
- gcvH (STAUR_3613): Glycine cleavage system H protein [K02437]
- STAUR_5048: Glycine cleavage system H protein [K02437]

## Modules complete in this genome
- Methionine degradation (M00035)
- C1-unit interconversion, prokaryotes (M00140)
- Cysteine biosynthesis, homocysteine + serine => cysteine (M00338)
- Glycine cleavage system (M00621)
